Homologous recombination - Chryseobacterium bernardetii
KEGG pathway cben03440
Organism: Chryseobacterium bernardetii (Prokaryotes > Bacteria > Bacteroidota > Chryseobacterium)
The steps and any description are KEGG's general ones. This genome's genes are matched to them by orthology.
Class: Genetic Information Processing > Replication and repair

Homologous recombination (HR) is essential for the accurate repair of DNA double-strand breaks (DSBs), potentially lethal lesions. HR takes place in the late S-G2 phase of the cell cycle and involves the generation of a single-stranded region of DNA, followed by strand invasion, formation of a Holliday junction, DNA synthesis using the intact strand as a template, branch migration and resolution. It is investigated that RecA/Rad51 family proteins play a central role. The breast cancer susceptibility protein Brca2 and the RecQ helicase BLM (Bloom syndrome mutated) are tumor suppressors that maintain genome integrity, at least in part, through HR.

[Genes]
- recJ (EG339_08105): single-stranded-DNA-specific exonuclease RecJ [K07462; EC 3.1.-.-]
- ssb (EG339_01310): single-stranded DNA-binding protein [K03111]
- EG339_11645: single-stranded DNA-binding protein [K03111]
- EG339_12155: single-stranded DNA-binding protein [K03111]
- ssb (EG339_19375): single-stranded DNA-binding protein [K03111]
- ssb (EG339_20855): single-stranded DNA-binding protein [K03111]
- EG339_20760: DNA replication/repair protein RecF [K03629]
- recO (EG339_09840): DNA repair protein RecO [K03584]
- recR (EG339_10400): recombination protein RecR [K06187]
- recA (EG339_01275): recombinase RecA [K03553]
- polA (EG339_10780): DNA polymerase I [K02335; EC 2.7.7.7]
- ruvA (EG339_08840): Holliday junction branch migration protein RuvA [K03550]
- ruvB (EG339_03055): Holliday junction branch migration DNA helicase RuvB [K03551; EC 5.6.2.4]
- ruvC (EG339_03630): crossover junction endodeoxyribonuclease RuvC [K01159; EC 3.1.21.10]
- recG (EG339_09880): ATP-dependent DNA helicase RecG [K03655; EC 5.6.2.4]
- dnaE (EG339_11475): DNA polymerase III subunit alpha [K02337; EC 2.7.7.7]
- EG339_13640: DNA polymerase III subunit alpha [K02337; EC 2.7.7.7]
- dnaN (EG339_20535): DNA polymerase III subunit beta [K02338; EC 2.7.7.7]
- dnaX (EG339_16325): DNA polymerase III subunit gamma/tau [K02343; EC 2.7.7.7]
- holA (EG339_15055): DNA polymerase III subunit delta [K02340; EC 2.7.7.7]
- EG339_22670: DNA polymerase III subunit delta' [K02341; EC 2.7.7.7]
- EG339_00440: 3'-5' exonuclease [K02342; EC 2.7.7.7]
- EG339_04775: 3'-5' exonuclease [K02342; EC 2.7.7.7]
- EG339_19230: DNA polymerase III subunit epsilon [K02342; EC 2.7.7.7]
- priA (EG339_13975): primosomal protein N' [K04066; EC 5.6.2.4]
